salvigenin biosynthesis

Organism: Ananas comosus
Source: PineappleCyc enzyme list, placed on PMN pathways by enzyme name (computationally predicted pathway/genome database)

Identifier: PWY-7325
Pathway class: Flavone Biosynthesis
Linked pathways: naringenin -> flavonoid biosynthesis
Evidence in the reference record: computational

Summary (from the reference record of this pathway):
Salvigenin is a flavonoid found in sweet basil (Ocimum basilicum) and numerous other plant species [PMID 20804824, 21893325, 22923679]. Flavonoids are found throughout the plant kingdom where they play diverse and important physiological roles [PMID 21880658]. Many of these structurally diverse compounds also have an impact on human health and the enzymes involved in their production are attractive candidates for metabolic engineering [PMID 21732240]. Notably, salvigenin has neuroprotective effects, likely due to its antioxidant activity [PMID 22899171]. Flavone metabolism in basil appears to occur in complex manner. While apigenin appears to be a general precursor of this pathway multiple routes with varying orders of hydroxylation and methylation seem to be involved in the production of salvigenin [PMID 23184958]. A similar pattern is found in the downstream nevadensin biosynthesis pathway [PMID 23747095]. Both of these pathways take place in the peltate trichomes on basil leaves [PMID 23184958]. The pathway has been delineated based on the experimental approach of integrating biochemical, metabolic and transcript data which provide insights into substrate preferences for the various O-methyltransferases and metabolite fluxes within the metabolic network of salvigenin biosynthesis. The occurrence and availability of accumulating intermediates (genkwanin, apigenin-7,4'-dimethyl ether, ladanein, cirsimaritin and salvigenin) and key compounds such as apigenin and scutellarein 7-methyl ether obtained from metabolite profiles in connection with substrate affinities of 7-O (FOMT1+2), 6-O (FOMT4+6), and 4'-O-methyltransferases (FOMT3+5) directs the order of the metabolite decoration with methyl and hydroxyl groups in this pathway and indicates the most favorable biosynthetic route [PMID 22923679].

Steps:
1. (2S)-naringenin + dioxygen + NADPH => apigenin + NADP+ + 2 H2O (EC 1.14.13; RXN-7650)
   no enzyme is linked to this step in the database
2. S-adenosyl-L-methionine + apigenin => S-adenosyl-L-homocysteine + genkwanin (EC 2.1.1; RXN-14661)
   no enzyme is linked to this step in the database
3. genkwanin + dioxygen + NADPH + H+ => scutellarein 7-methyl ether + H2O + NADP+ (EC 1.14.13; RXN-14748)
   enzyme: genkwanin 6-hydroxylase, encoded by Aco003910
4. S-adenosyl-L-methionine + scutellarein 7-methyl ether => cirsimaritin + S-adenosyl-L-homocysteine + H+ (EC 2.1.1; RXN-15528)
   no enzyme is linked to this step in the database
5. S-adenosyl-L-methionine + cirsimaritin => salvigenin + S-adenosyl-L-homocysteine + H+ (EC 2.1.1; RXN-15530)
   no enzyme is linked to this step in the database
6. S-adenosyl-L-methionine + scutellarein 7-methyl ether => ladanein + S-adenosyl-L-homocysteine + H+ (EC 2.1.1; RXN-15529)
   no enzyme is linked to this step in the database
   follows step 3
7. S-adenosyl-L-methionine + genkwanin => H+ + apigenin-7,4'-dimethyl ether + S-adenosyl-L-homocysteine (EC 2.1.1; RXN-14750)
   no enzyme is linked to this step in the database
   follows step 2
8. apigenin-7,4'-dimethyl ether + dioxygen + NADPH + H+ => ladanein + H2O + NADP+ (EC 1.14.13; RXN-14751)
   enzyme: apigenin-7,4'-dimethyl ether 6-hydroxylase, encoded by Aco003910
9. S-adenosyl-L-methionine + ladanein => H+ + salvigenin + S-adenosyl-L-homocysteine (EC 2.1.1; RXN-14752)
   no enzyme is linked to this step in the database
   follows step 6, 7

Genes (1): Aco003910
